Pathway: Glyoxylate and dicarboxylate metabolism - Ligilactobacillus murinus
KEGG pathway lmur00630
Organism: Ligilactobacillus murinus (Prokaryotes > Bacteria > Bacilli > Ligilactobacillus)
The steps and any description are KEGG's general ones. This genome's genes are matched to them by orthology.
Only part of this genome's gene assignments is listed here.
Class: Metabolism > Carbohydrate metabolism

## Reactions
  (R)-3-Hydroxybutanoyl-CoA => Crotonoyl-CoA. (R)-3-Hydroxybutanoyl-CoA <=> Crotonoyl-CoA + H2O (R03027, EC 4.2.1.55). Catalysed by 3-hydroxybutyryl-CoA dehydratase: CPS94_02285.
  2-Phosphoglycolate => Glycolate. 2-Phosphoglycolate + H2O <=> Glycolate + Orthophosphate (R01334, EC 3.1.3.18). Catalysed by phosphoglycolate phosphatase: CPS94_07580.
  Glycine => L-Serine. 5,10-Methylenetetrahydrofolate + Glycine + H2O <=> Tetrahydrofolate + L-Serine (R00945, EC 2.1.2.1). Catalysed by glycine hydroxymethyltransferase: glyA (CPS94_05620).
  Glycine => Ammonia. Glycine + Tetrahydrofolate + NAD+ <=> 5,10-Methylenetetrahydrofolate + Ammonia + CO2 + NADH + H+ (R01221, EC 1.4.1.27). Catalysed by dihydrolipoyl dehydrogenase: lpdA (CPS94_00755).
  Oxalyl-CoA => Formyl-CoA. Oxalyl-CoA <=> Formyl-CoA + CO2 (R01908, EC 4.1.1.8). Catalysed by oxalyl-CoA decarboxylase: CPS94_03095.
  Formyl-CoA => Oxalyl-CoA + Formate. Formyl-CoA + Oxalate <=> Formate + Oxalyl-CoA (R07290, EC 2.8.3.16). Catalysed by formyl-CoA transferase: frc (CPS94_03100).
  L-Glutamate => L-Glutamine. ATP + L-Glutamate + Ammonia <=> ADP + Orthophosphate + L-Glutamine (R00253, EC 6.3.1.2). Catalysed by glutamine synthetase: glnA (CPS94_04300).
